Organism: Solanum tuberosum
Source: MapMan bin assignment (Mercator4 v7, UniTato)

Genes assigned to this bin (1):
- Soltu.DM.12G010410

MapMan bin: Lipid metabolism > fatty acid metabolism > mitochondrial fatty acid synthase (mtFAS) system > malonyl-CoA synthetase *(mtMCS)
Identifier: 5.1.5.3
Parent bin: Lipid metabolism > fatty acid metabolism > mitochondrial fatty acid synthase (mtFAS) system
